Organism: Acetobacteroides hydrogenigenes. Proteins placed by automatic annotation (unreviewed entries).

Sub-pathway: XMP from IMP
Step 1 of 1: IMP dehydrogenase (EC 1.1.1.205). Genes: guaB (CLV25_107162, A0A4R2EGL6)
  IMP + NAD(+) + H2O = XMP + NADH + H(+) [RHEA:11708]

Pathway: XMP biosynthesis via de novo pathway (purine metabolism) in Acetobacteroides hydrogenigenes.
